Sulfur metabolism in Glaciibacter superstes DSM 21135
Subsystem of EMBL GEMs Glaciibacter superstes DSM 21135, a genome-scale metabolic model of Glaciibacter superstes DSM 21135. It holds 4 reactions and 3 genes.
The model file names no subsystems; reactions are grouped by the subsystem or pathway that their identifiers have in BiGG, VMH, KEGG or MetaCyc, so a group may be only a fragment of its pathway.

reaction | equation | compartment | EC | gene rule | PMID
FMNH2 dependent monooxygenase | Reduced FMN + O2 + Taurine → Aminoacetaldehyde + FMN + H+ + H2O + Sulfite | cytosol | - | WP_022887581.1 | -
MSHAMID | H2O + Bimane conjugated mycothiol (mtb) → 1D-myo-inositol 2-deoxy-D-glucopyranoside + Acetyl-cystine-bimane | cytosol | - | WP_033373524.1 | -
Mycothiol synthase | Acetyl-CoA + Cys-1D-myo-inositol 2-deoxy-D-glucopyranoside → CoA + Mycothiol (reduced) | cytosol | - | WP_022886070.1 | -
Metanesulfonate reductase  NADPH2 | 3 H2O + 3 NADP+ + Methanethiol ⇌ 4 H+ + Methanesulfonate + 3 NADPH | cytosol | 1.8.2.2 | - | -

Genes: WP_022887581.1, WP_033373524.1, WP_022886070.1